Organism: Telmatocola sphagniphila. Proteins placed by automatic annotation (unreviewed entries).

Member: phosphatidylglycerol--prolipoprotein diacylglyceryl transferase (EC 2.5.1.145). Genes: lgt (KIH39_01370, A0A8E6B5M8)
  L-cysteinyl-[prolipoprotein] + a 1,2-diacyl-sn-glycero-3-phospho-(1'-sn-glycerol) = an S-1,2-diacyl-sn-glyceryl-L-cysteinyl-[prolipoprotein] + sn-glycerol 1-phosphate + H(+) [RHEA:56712]

Pathway: lipoprotein biosynthesis (diacylglyceryl transfer) (protein modification) in Telmatocola sphagniphila.
